# Phytohormone action > cytokinin > perception and signal transduction > B-type ARR response activator

Organism: Avicennia marina
Source: MapMan bin assignment (PLAZA 5.0)

Genes assigned to this bin (10):
MSTRG.10126, MSTRG.13330, MSTRG.2122, MSTRG.21782, MSTRG.2447, MSTRG.24812, MSTRG.26300, MSTRG.3877, MSTRG.537, MSTRG.6102

Identifier: 11.4.2.4
Parent bin: Phytohormone action > cytokinin > perception and signal transduction
